# Lipoic acid metabolism - Ideonella dechloratans
KEGG pathway idc00785
Organism: Ideonella dechloratans (Prokaryotes > Bacteria > Betaproteobacteria > Ideonella)
Derived from the reference map by orthology, which does not show that the pathway is active here.
Class: Metabolism > Metabolism of cofactors and vitamins

Pyruvate oxidation, pyruvate => acetyl-CoA (module M00307, complete in this genome):
(1) Pyruvate + Thiamin diphosphate => 2-(alpha-Hydroxyethyl)thiamine diphosphate. Pyruvate + Thiamin diphosphate <=> 2-(alpha-Hydroxyethyl)thiamine diphosphate + CO2 (R00014, EC 1.2.4.1). Catalysed by pyruvate dehydrogenase E1 component: aceE (LRM40_09210).
(2) 2-(alpha-Hydroxyethyl)thiamine diphosphate + Enzyme N6-(lipoyl)lysine <=> [Dihydrolipoyllysine-residue acetyltransferase] S-acetyldihydrolipoyllysine + Thiamin diphosphate (R03270, EC 1.2.4.1). Catalysed by pyruvate dehydrogenase E1 component: aceE.
(3) [Dihydrolipoyllysine-residue acetyltransferase] S-acetyldihydrolipoyllysine => Acetyl-CoA + Enzyme N6-(dihydrolipoyl)lysine. Acetyl-CoA + Enzyme N6-(dihydrolipoyl)lysine <=> CoA + [Dihydrolipoyllysine-residue acetyltransferase] S-acetyldihydrolipoyllysine (R02569, EC 2.3.1.12). Catalysed by pyruvate dehydrogenase E2 component (dihydrolipoyllysine-residue acetyltransferase): aceF (LRM40_09215).
* Alternative to steps 1-3: Pyruvate => Acetyl-CoA. Pyruvate + CoA + NAD+ <=> Acetyl-CoA + CO2 + NADH + H+ (R00209, EC 1.2.1.104). Catalysed by pyruvate dehydrogenase E1 component: aceE; dihydrolipoyl dehydrogenase: lpdA (LRM40_09220), lpdA (LRM40_11175); pyruvate dehydrogenase E2 component (dihydrolipoyllysine-residue acetyltransferase): aceF.
(4) Enzyme N6-(dihydrolipoyl)lysine <=> Enzyme N6-(lipoyl)lysine. Enzyme N6-(dihydrolipoyl)lysine + NAD+ <=> Enzyme N6-(lipoyl)lysine + NADH + H+ (R07618, EC 1.8.1.4). Catalysed by dihydrolipoyl dehydrogenase: lpdA.

Lipoic acid biosynthesis, plants and bacteria, octanoyl-ACP => dihydrolipoyl-E2/H (module M00881, complete in this genome):
(1) Octanoyl-[acp] => [Lipoyl-carrier protein E2]-N6-octanoyl-L-lysine. Octanoyl-[acp] + Lipoyl-carrier protein E2 <=> [Lipoyl-carrier protein E2]-N6-octanoyl-L-lysine + Acyl-carrier protein (R12427, EC 2.3.1.181). Catalysed by lipoyl(octanoyl) transferase: lipB (LRM40_02435).
(2) [Lipoyl-carrier protein E2]-N6-octanoyl-L-lysine => Enzyme N6-(dihydrolipoyl)lysine. [Lipoyl-carrier protein E2]-N6-octanoyl-L-lysine + [Fe-S] cluster scaffold protein carrying a [4Fe-4S]2+ cluster + 2 S-Adenosyl-L-methionine + 2 Reduced [2Fe-2S] ferredoxin + 8 H+ <=> Enzyme N6-(dihydrolipoyl)lysine + [Fe-S] cluster scaffold protein + 2 Hydrogen sulfide + 4 Fe2+ + 2 L-Methionine + 2 5'-Deoxyadenosine + 2 Oxidized [2Fe-2S] ferredoxin (R12423, EC 2.8.1.8). Catalysed by lipoyl synthase: lipA (LRM40_02440).
(3) From the substrate of step 1: Octanoyl-[acp] => [Glycine cleavage system H]-N6-octanoyl-L-lysine. Octanoyl-[acp] + Glycine cleavage system H <=> [Glycine cleavage system H]-N6-octanoyl-L-lysine + Acyl-carrier protein (R12428, EC 2.3.1.181). Catalysed by lipoyl(octanoyl) transferase: lipB.
(4) [Glycine cleavage system H]-N6-octanoyl-L-lysine => Dihydrolipoylprotein. [Glycine cleavage system H]-N6-octanoyl-L-lysine + [Fe-S] cluster scaffold protein carrying a [4Fe-4S]2+ cluster + 2 S-Adenosyl-L-methionine + 2 Reduced [2Fe-2S] ferredoxin + 8 H+ <=> Dihydrolipoylprotein + [Fe-S] cluster scaffold protein + 2 Hydrogen sulfide + 4 Fe2+ + 2 L-Methionine + 2 5'-Deoxyadenosine + 2 Oxidized [2Fe-2S] ferredoxin (R12424, EC 2.8.1.8). Catalysed by lipoyl synthase: lipA.

Glycine cleavage system (module M00621, complete in this genome):
(1) Glycine + Lipoylprotein <=> [Protein]-S8-aminomethyldihydrolipoyllysine + CO2 (R03425, EC 1.4.4.2). Catalysed by glycine cleavage system P protein (glycine dehydrogenase): gcvP (LRM40_10070).
(2) [Protein]-S8-aminomethyldihydrolipoyllysine + Tetrahydrofolate <=> Dihydrolipoylprotein + 5,10-Methylenetetrahydrofolate + Ammonia (R04125, EC 2.1.2.10). Catalysed by glycine cleavage system T protein (aminomethyltransferase): gcvT (LRM40_10060).
(3) Dihydrolipoylprotein <=> Lipoylprotein. Dihydrolipoylprotein + NAD+ <=> Lipoylprotein + NADH + H+ (R03815, EC 1.8.1.4). Catalysed by dihydrolipoyl dehydrogenase: lpdA.
(4) From the substrate of step 2: Glycine + Tetrahydrofolate => Ammonia + 5,10-Methylenetetrahydrofolate. Glycine + Tetrahydrofolate + NAD+ <=> 5,10-Methylenetetrahydrofolate + Ammonia + CO2 + NADH + H+ (R01221, EC 1.4.1.27). Catalysed by glycine cleavage system P protein (glycine dehydrogenase): gcvP; dihydrolipoyl dehydrogenase: lpdA; glycine cleavage system T protein (aminomethyltransferase): gcvT; glycine cleavage system H protein: gcvH (LRM40_10065).

Further reactions:
* 2-Oxoglutarate + Thiamin diphosphate => 3-Carboxy-1-hydroxypropyl-ThPP. 2-Oxoglutarate + Thiamin diphosphate <=> 3-Carboxy-1-hydroxypropyl-ThPP + CO2 (R00621, EC 1.2.4.2). Catalysed by 2-oxoglutarate dehydrogenase E1 component: LRM40_11185.
* 3-Carboxy-1-hydroxypropyl-ThPP + Enzyme N6-(lipoyl)lysine <=> [Dihydrolipoyllysine-residue succinyltransferase] S-succinyldihydrolipoyllysine + Thiamin diphosphate (R03316, EC 1.2.4.2). Catalysed by 2-oxoglutarate dehydrogenase E1 component: LRM40_11185.
* [Dihydrolipoyllysine-residue succinyltransferase] S-glutaryldihydrolipoyllysine => Enzyme N6-(dihydrolipoyl)lysine + Glutaryl-CoA. Glutaryl-CoA + Enzyme N6-(dihydrolipoyl)lysine <=> CoA + [Dihydrolipoyllysine-residue succinyltransferase] S-glutaryldihydrolipoyllysine (R02571, EC 2.3.1.61). Catalysed by 2-oxoglutarate dehydrogenase E2 component (dihydrolipoamide succinyltransferase): odhB (LRM40_11180).
* [Dihydrolipoyllysine-residue succinyltransferase] S-succinyldihydrolipoyllysine => Succinyl-CoA + Enzyme N6-(dihydrolipoyl)lysine. Succinyl-CoA + Enzyme N6-(dihydrolipoyl)lysine <=> CoA + [Dihydrolipoyllysine-residue succinyltransferase] S-succinyldihydrolipoyllysine (R02570, EC 2.3.1.61). Catalysed by 2-oxoglutarate dehydrogenase E2 component (dihydrolipoamide succinyltransferase): odhB.

Modules complete in this genome:
* Glycine cleavage system (M00621)
* Pyruvate oxidation, pyruvate => acetyl-CoA (M00307)
* Lipoic acid biosynthesis, plants and bacteria, octanoyl-ACP => dihydrolipoyl-E2/H (M00881)
